L-lysine degradation via saccharopine pathway in Orchesella cincta

Class: Amino-acid degradation. Proteins placed by automatic annotation (unreviewed entries).

Sub-pathway: glutaryl-CoA from L-lysine
Step 1 of 6: saccharopine dehydrogenase (NAD(+), L-glutamate-forming) (EC 1.5.1.9); saccharopine dehydrogenase (NADP(+), L-lysine-forming) (EC 1.5.1.8). Genes: Ocin01_04953 (A0A1D2N8Z1)
  L-saccharopine + NAD(+) + H2O = (S)-2-amino-6-oxohexanoate + L-glutamate + NADH + H(+) [RHEA:24520]
  L-saccharopine + NADP(+) + H2O = L-lysine + 2-oxoglutarate + NADPH + H(+) [RHEA:19373]

Not placed at a step:
Other members. Genes: Ocin01_03960 (A0A1D2NBT8)
